# KLRC3
Organism: Homo sapiens
Evidence: text mining, prediction, high-throughput screens or automatic expansion of pathway diagrams; not curated as such by hand
Identifier: Q07444
Protein name: NKG2-E type II integral membrane protein

Text-mined or predicted regulation:
- NCOA1 (Nuclear receptor coactivator 1) induces transcription of KLRC3 [ExTRI; PMID 17395694]
- NCOA2 (Nuclear receptor coactivator 2) induces transcription of KLRC3 [ExTRI; PMID 17395694]
- Transcription factors without a cited paper, each regulates transcription of KLRC3: CTCF, TFAP2C [PAZAR, DoRothEA confidence D]